Organism: Spirodela polyrhiza
Source: MapMan bin assignment (PLAZA 5.0)

Genes assigned to this bin (3):
- Spipo14G0005800
- Spipo3G0091200
- Spipo9G0004100

MapMan bin: Multi-process regulation > phosphatidylinositol and inositol phosphate system > degradation > 5-phosphatase activities > type-I inositol-polyphosphate 5-phosphatase
Identifier: 27.5.2.4.1
Parent bin: Multi-process regulation > phosphatidylinositol and inositol phosphate system > degradation > 5-phosphatase activities
